Siroheme biosynthesis in Inmirania thermothiophila

Class: Porphyrin-containing compound metabolism. Proteins placed by automatic annotation (unreviewed entries).

Sub-pathway: precorrin-2 from uroporphyrinogen III
Step 1 of 1: uroporphyrinogen-III C-methyltransferase (EC 2.1.1.107); sirohydrochlorin ferrochelatase (EC 4.99.1.4); precorrin-2 dehydrogenase (EC 1.3.1.76). Genes: cysG (EDC57_1345, A0A3N1XZX3)
  uroporphyrinogen III + 2 S-adenosyl-L-methionine = precorrin-2 + 2 S-adenosyl-L-homocysteine + H(+) [RHEA:32459]
  siroheme + 2 H(+) = sirohydrochlorin + Fe(2+) [RHEA:24360]
  precorrin-2 + NAD(+) = sirohydrochlorin + NADH + 2 H(+) [RHEA:15613]
